Lipoprotein biosynthesis (signal peptide cleavage) in Faecalibacillus intestinalis

Class: Protein modification. Proteins placed by automatic annotation (unreviewed entries).

Other members. Genes: lspA (C7U54_01270, A0A2T3G776)
